MapMan bin: Secondary metabolism > terpenoids > isoprenyl diphosphate biosynthesis > isoprenyl diphosphate synthase (IDS)
Species: Lolium perenne
Database: MapMan bin assignment (PLAZA 5.0)
Identifier: 9.1.3.3
Parent bin: Secondary metabolism > terpenoids > isoprenyl diphosphate biosynthesis

Genes assigned to this bin (5):
- V3.Lp_chr1_0G6050
- V3.Lp_chr1_0G6054
- V3.Lp_chr2_0G6118
- V3.Lp_chr3_0G18390
- V3.Lp_chr6_0G13156
